Organism: Atta colombica. Proteins placed by automatic annotation (unreviewed entries).

Sub-pathway: protoheme from protoporphyrin-IX
Step 1 of 1: protoporphyrin ferrochelatase (EC 4.98.1.1). Genes: ALC53_02638 (A0A195BS91)
  heme b + 2 H(+) = protoporphyrin IX + Fe(2+) [RHEA:22584]

Pathway: protoheme biosynthesis (porphyrin-containing compound metabolism) in Atta colombica.
